# Vesicle trafficking > exocytic trafficking > secretory vesicle trafficking > ECHIDNA-YIP trafficking complex

Organism: Trifolium pratense
Source: MapMan bin assignment (PLAZA 5.0)

Vesicle trafficking > exocytic trafficking > secretory vesicle trafficking > ECHIDNA-YIP trafficking complex > component ECHIDNA (1):
TPR.G2625

Vesicle trafficking > exocytic trafficking > secretory vesicle trafficking > ECHIDNA-YIP trafficking complex > component YIP4 (1):
TPR.G5416

Vesicle trafficking > exocytic trafficking > secretory vesicle trafficking > ECHIDNA-YIP trafficking complex > component YIP5 (1):
TPR.G33220

Identifier: 22.5.3.2
Parent bin: Vesicle trafficking > exocytic trafficking > secretory vesicle trafficking
Child terms with annotated genes: Vesicle trafficking > exocytic trafficking > secretory vesicle trafficking > ECHIDNA-YIP trafficking complex > component ECHIDNA (1); Vesicle trafficking > exocytic trafficking > secretory vesicle trafficking > ECHIDNA-YIP trafficking complex > component YIP4 (1); Vesicle trafficking > exocytic trafficking > secretory vesicle trafficking > ECHIDNA-YIP trafficking complex > component YIP5 (1)
